# Multi-process regulation > Programmed Cell Death (PCD) system > CPR5-CKI signalling pathway > cyclin-dependent kinase inhibitor (SIM)

Organism: Quercus lobata
Source: MapMan bin assignment (PLAZA 5.0)

Genes assigned to this bin (4):
- LOC115979957 (cyclin-dependent protein kinase inhibitor SMR1-like)
- LOC115982229 (cyclin-dependent protein kinase inhibitor SMR1-like)
- SIM (cyclin-dependent protein kinase inhibitor)
- QL01p014739

Identifier: 27.2.9.2
Parent bin: Multi-process regulation > Programmed Cell Death (PCD) system > CPR5-CKI signalling pathway
